One subsystem of EMBL GEMs Xylophilus ampelinus CCH5 B3, a genome-scale metabolic model of Xylophilus ampelinus CCH5 B3: 4 reactions and 5 genes.
The model file names no subsystems; reactions are grouped by the subsystem or pathway that their identifiers have in BiGG, VMH, KEGG or MetaCyc, so a group may be only a fragment of its pathway.

1. 3-hydroxyacyl-CoA dehydratase (3-hydroxyisobutyryl-CoA) (mitochondria), EC 4.2.1.17
   H2O + 2-Methylprop-2-enoyl-CoA → (S)-3-Hydroxyisobutyryl-CoA  (cytosol)

2. 2 Methylprop 2 enoyl CoA  2 Methylbut 2 enoyl CoA, EC 4.2.1.17
   H2O + Trans-2-Methylbut-2-enoyl-CoA ⇌ (S)-3-Hydroxy-2-methylbutyryl-CoA  (cytosol)
   Genes: WP_066117718.1 or WP_066121228.1

3. 3 hydroxyacyl CoA dehydrogenase  2 Methylacetoacetyl CoA, EC 1.1.1.35
   NAD+ + (S)-3-Hydroxy-2-methylbutyryl-CoA ⇌ H+ + NADH + 2-Methyl-3-acetoacetyl-CoA  (cytosol)
   Genes: WP_066120210.1

4. 2-Methylacetyl-CoA thiolase, EC 2.3.1.9
   CoA + 2-Methyl-3-acetoacetyl-CoA → Acetyl-CoA + Propanoyl-CoA  (cytosol)
   Genes: WP_066113555.1 or WP_066120825.1

Subsystem: Valine, leucine and isoleucine degradation